Rossellomorea sp. DA94
======================

Carbohydrate-active enzymes of this genome, by CAZy family (locus or protein name [GenBank protein]).
Taxonomy ID: 3038653
Lineage: cellular organisms; Bacteria; Bacillati; Bacillota; Bacilli; Caryophanales; Bacillaceae; Rossellomorea; unclassified Rossellomorea
Glycoside Hydrolases (GH) in 30 proteins; GlycosylTransferases (GT) in 42 proteins; Carbohydrate Esterases (CE) in 11 proteins; Carbohydrate-Binding Modules (CBM) in 22 proteins

GH1 (1): P8596_02630 [WGG46136.1]
GH2 (1): P8596_22180 [WGG45380.1]
GH3 (2): P8596_05100 (NagZ) [WGG46605.1]; P8596_21450 [WGG45266.1]
GH4 (2): P8596_21470 [WGG45270.1]; P8596_06475 [WGG46862.1]
GH13 (5): P8596_22435 (TreC) [WGG45429.1]; P8596_16065 [WGG44280.1]; P8596_08265 [WGG47176.1]; P8596_07395 [WGG47015.1]; P8596_21430 [WGG45262.1]
GH16+CBM4+CBM4+CBM4 (1): P8596_03090 [WGG46224.1]
GH23 (1): P8596_08490 [WGG47221.1]
GH30 (1): P8596_02635 [WGG46137.1]
GH32 (2): P8596_04525 [WGG46499.1]; P8596_19665 [WGG44934.1]
GH38 (1): P8596_22265 [WGG45397.1]
GH43 (1): P8596_22205 [WGG45385.1]
GH94 (1): P8596_21455 [WGG45267.1]
GH170 (2): P8596_21565 [WGG45289.1]; P8596_06445 [WGG46856.1]
GH176 (1): P8596_06120 [WGG46792.1]
GHnc (2): P8596_12405 [WGG43598.1]; P8596_11770 [WGG47838.1]
GHnc+GT4 (1): P8596_15770 [WGG44229.1]
GT2 (14): P8596_04680 [WGG46529.1]; P8596_14970 [WGG44085.1]; P8596_22340 [WGG45412.1]; P8596_22225 [WGG45389.1]; P8596_20875 [WGG45156.1]; P8596_21230 [WGG45224.1]; P8596_10475 [WGG47593.1]; P8596_11575 [WGG47804.1]; P8596_13115 [WGG43733.1]; P8596_01140 [WGG45869.1]; P8596_01075 [WGG45856.1]; P8596_01125 [WGG45866.1]; P8596_13745 [WGG43851.1]; P8596_16950 [WGG44444.1]
GT4 (14): P8596_22555 [WGG45453.1]; P8596_01150 [WGG45871.1]; P8596_14650 [WGG44025.1]; P8596_22535 [WGG45449.1]; P8596_01070 [WGG45855.1]; P8596_21225 (fragment) [WGG48089.1]; P8596_01145 [WGG45870.1]; P8596_22530 [WGG45448.1]; P8596_11580 [WGG47805.1]; P8596_14350 (BshA) [WGG43968.1]; P8596_22350 [WGG45414.1]; P8596_10485 [WGG47595.1]; P8596_01065 [WGG45854.1]; P8596_01120 [WGG45865.1]
GT5 (1): P8596_19475 (GlgA) [WGG44921.1]
GT27 (1): P8596_10525 [WGG47603.1]
GT28 (1): P8596_13735 [WGG43849.1]
GT32 (1): P8596_01115 [WGG45864.1]
GT35 (1): P8596_19470 [WGG44920.1]
GT51 (4): P8596_23085 [WGG45555.1]; P8596_19865 [WGG44971.1]; P8596_18900 [WGG44816.1]; P8596_14275 [WGG43953.1]
GT119 (4): P8596_05515 [WGG46683.1]; P8596_09600 (SpovE) [WGG47433.1]; P8596_09350 [WGG47386.1]; P8596_01345 [WGG45907.1]
CE4 (6): P8596_03180 (PdaA) [WGG46242.1]; P8596_05510 [WGG46682.1]; P8596_05090 [WGG46603.1]; P8596_00930 (PdaB) [WGG45839.1]; P8596_04765 [WGG47909.1]; P8596_10290 [WGG47561.1]
CE7 (1): P8596_21955 [WGG45336.1]
CE9 (2): P8596_19700 (NagA) [WGG44941.1]; P8596_21935 (NagA) [WGG45332.1]
CE14 (1): P8596_14355 (Bshb1) [WGG43969.1]
CEnc (1): P8596_18040 [WGG44653.1]
CBM34+GH13 (1): P8596_08245 [WGG47172.1]
CBM41+GH13+CBM41+CBM41+CBM48+GH13 (1): P8596_21765 [WGG45299.1]
CBM50 (9): P8596_12185 (SafA) [WGG43559.1]; P8596_10765 [WGG47649.1]; P8596_14660 [WGG44027.1]; P8596_01315 (SafA) [WGG47885.1]; P8596_08955 [WGG47309.1]; P8596_23655 [WGG45661.1]; P8596_16535 (SafA) [WGG44368.1]; P8596_16760 (SpoviD) [WGG44410.1]; P8596_20650 [WGG45114.1]
CBM50+CBM50 (3): P8596_14690 [WGG44033.1]; P8596_12385 [WGG43595.1]; P8596_15705 [WGG44218.1]
CBM50+CBM50+CBM50 (2): P8596_22420 [WGG45426.1]; P8596_22590 [WGG45460.1]
CBM50+CBM50+CBM50+GH18 (1): P8596_07930 [WGG47114.1]
CBM50+CBM50+GH18 (1): P8596_00125 [WGG45710.1]
CBM68+CBM48+GH13 (1): P8596_19145 (PulA) [WGG44862.1]